# LOC107826703 targets

Organism: Nicotiana tabacum
Source: PlantRegMap

Genes with the motif in their promoter (854):
LOC107759111, LOC107759150, LOC107759239, LOC107759309, LOC107759393, LOC107759415, LOC107759448, LOC107759601, LOC107759606, LOC107759941, LOC107760025, LOC107760030, LOC107760090, LOC107760123, LOC107760154, LOC107760206, LOC107760225, LOC107760286, LOC107760743, LOC107760782, LOC107760965, LOC107760966, LOC107761087, LOC107761176, LOC107761194,
LOC107761337, LOC107761385, LOC107761512, LOC107761534, LOC107761856, LOC107761887, LOC107761949, LOC107762057, LOC107762136, LOC107762191, LOC107762194, LOC107762208, LOC107762292, LOC107762310, LOC107762350, LOC107762410, LOC107762436, LOC107762839, LOC107763055, LOC107763084, LOC107763092, LOC107763244, LOC107763291, LOC107763296, LOC107763362,
LOC107763365, LOC107763396, LOC107763555, LOC107763752, LOC107763804, LOC107763914, LOC107763935, LOC107763964, LOC107764025, LOC107764029, LOC107764035, LOC107764079, LOC107764120, LOC107764132, LOC107764363, LOC107764419, LOC107764774, LOC107764880, LOC107765176, LOC107765194, LOC107765344, LOC107765353, LOC107765424, LOC107765494, LOC107765728,
LOC107765803, LOC107765813, LOC107765842, LOC107765864, LOC107765878, LOC107765897, LOC107765898, LOC107765974, LOC107765975, LOC107766027, LOC107766060, LOC107766116, LOC107766212, LOC107766227, LOC107766230, LOC107766232, LOC107766427, LOC107766463, LOC107766690, LOC107766854, LOC107766882, LOC107767066, LOC107767144, LOC107767174, LOC107767236,
LOC107767308, LOC107767316, LOC107767342, LOC107767354, LOC107767542, LOC107767756, LOC107767773, LOC107767790, LOC107767967, LOC107768062, LOC107768278, LOC107768343, LOC107768347, LOC107768531, LOC107768547, LOC107768599, LOC107768632, LOC107768755, LOC107768957, LOC107769230, LOC107769271, LOC107769347, LOC107769372, LOC107769447, LOC107769462,
LOC107769543, LOC107769756, LOC107769858, LOC107770080, LOC107770172, LOC107770355, LOC107770498, LOC107770517, LOC107770715, LOC107770922, LOC107770987, LOC107771031, LOC107771134, LOC107771197, LOC107771243, LOC107771264, LOC107771306, LOC107771361, LOC107771438, LOC107771480, LOC107771520, LOC107771572, LOC107771815, LOC107771857, LOC107771877,
LOC107771931, LOC107771960, LOC107772011, LOC107772190, LOC107772246, LOC107772352, LOC107772406, LOC107772616, LOC107772733, LOC107772753, LOC107772911, LOC107773181, LOC107773202, LOC107773298, LOC107773323, LOC107773460, LOC107773572, LOC107773741, LOC107773798, LOC107773859, LOC107774001, LOC107774160, LOC107774180, LOC107774273, LOC107774313,
LOC107774380, LOC107774384, LOC107774403, LOC107774549, LOC107774567, LOC107774831, LOC107774925, LOC107775006, LOC107775071, LOC107775119, LOC107775130, LOC107775287, LOC107775425, LOC107775430, LOC107775510, LOC107775604, LOC107775703, LOC107775844, LOC107775871, LOC107775929, LOC107775932, LOC107776042, LOC107776076, LOC107776127, LOC107776219,
LOC107776236, LOC107776263, LOC107776370, LOC107776386, LOC107776488, LOC107776518, LOC107776604, LOC107776788, LOC107776874, LOC107776920, LOC107776925, LOC107776957, LOC107776985, LOC107777006, LOC107777048, LOC107777060, LOC107777082, LOC107777416, LOC107777811, LOC107777920, LOC107777942, LOC107777947, LOC107778008, LOC107778085, LOC107778217,
LOC107778298, LOC107778377, LOC107778409, LOC107778476, LOC107778537, LOC107778670, LOC107778747, LOC107778917, LOC107778963, LOC107778992, LOC107779017, LOC107779082, LOC107779088, LOC107779162, LOC107779193, LOC107779243, LOC107779275, LOC107779350, LOC107779444, LOC107779452, LOC107779714, LOC107779793, LOC107779817, LOC107779970, LOC107780056,
LOC107780088, LOC107780218, LOC107780316, LOC107780657, LOC107780677, LOC107780726, LOC107780795, LOC107780886, LOC107781000, LOC107781216, LOC107781369, LOC107781607, LOC107781660, LOC107781738, LOC107781745, LOC107781793, LOC107781942, LOC107781965, LOC107782103, LOC107782268, LOC107782410, LOC107782737, LOC107782756, LOC107782915, LOC107782966,
LOC107782989, LOC107783011, LOC107783087, LOC107783151, LOC107783350, LOC107783405, LOC107783440, LOC107783493, LOC107783565, LOC107783770, LOC107783781, LOC107783785, LOC107783812, LOC107783818, LOC107783832, LOC107783978, LOC107784142, LOC107784221, LOC107784293, LOC107784469, LOC107784497, LOC107784583, LOC107784585, LOC107784767, LOC107784788,
LOC107785049, LOC107785103, LOC107785115, LOC107785338, LOC107785487, LOC107785494, LOC107785543, LOC107785740, LOC107785848, LOC107785901, LOC107785984, LOC107786053, LOC107786270, LOC107786291, LOC107786373, LOC107786397, LOC107786562, LOC107786647, LOC107787006, LOC107787008, LOC107787190, LOC107787200, LOC107787284, LOC107787290, LOC107787364,
LOC107787406, LOC107787419, LOC107787731, LOC107787828, LOC107787878, LOC107787892, LOC107787952, LOC107788048, LOC107788186, LOC107788204, LOC107788381, LOC107788443, LOC107788448, LOC107788498, LOC107788820, LOC107788960, LOC107788961, LOC107789005, LOC107789097, LOC107789271, LOC107789326, LOC107789573, LOC107789604, LOC107789613, LOC107789629,
LOC107789733, LOC107789964, LOC107789999, LOC107790092, LOC107790122, LOC107790133, LOC107790137, LOC107790138, LOC107790499, LOC107790625, LOC107790692, LOC107790702, LOC107790791, LOC107791261, LOC107791308, LOC107791518, LOC107791526, LOC107791629, LOC107791655, LOC107791722, LOC107791757, LOC107791787, LOC107791831, LOC107791876, LOC107791981,
LOC107792135, LOC107792258, LOC107792292, LOC107792320, LOC107792333, LOC107792355, LOC107792423, LOC107792477, LOC107792520, LOC107792561, LOC107792623, LOC107792648, LOC107792742, LOC107792771, LOC107792905, LOC107793127, LOC107793180, LOC107793197, LOC107793218, LOC107793256, LOC107793277, LOC107793301, LOC107793350, LOC107793520, LOC107793572,
LOC107793615, LOC107793647, LOC107793957, LOC107794011, LOC107794019, LOC107794071, LOC107794075, LOC107794147, LOC107794226, LOC107794379, LOC107794632, LOC107794924, LOC107795023, LOC107795139, LOC107795229, LOC107795305, LOC107795323, LOC107795355, LOC107795431, LOC107795589, LOC107795683, LOC107795743, LOC107795796, LOC107795806, LOC107795905,
LOC107795944, LOC107796057, LOC107796078, LOC107796088, LOC107796202, LOC107796232, LOC107796272, LOC107796303, LOC107796503, LOC107796590, LOC107796654, LOC107796714, LOC107796976, LOC107797222, LOC107797292, LOC107797308, LOC107797313, LOC107797403, LOC107797522, LOC107797555, LOC107797578, LOC107797695, LOC107797708, LOC107797717, LOC107797877,
LOC107797940, LOC107797980, LOC107798034, LOC107798184, LOC107798221, LOC107798278, LOC107798338, LOC107798340, LOC107798450, LOC107798629, LOC107798633, LOC107798724, LOC107798772, LOC107798783, LOC107799005, LOC107799106, LOC107799213, LOC107799234, LOC107799433, LOC107799480, LOC107800099, LOC107800103, LOC107800171, LOC107800319, LOC107800452,
LOC107800543, LOC107800589, LOC107800713, LOC107800739, LOC107800799, LOC107800817, LOC107800853, LOC107800928, LOC107801040, LOC107801229, LOC107801395, LOC107801398, LOC107801514, LOC107801543, LOC107801632, LOC107801794, LOC107801825, LOC107801839, LOC107801982, LOC107802158, LOC107802325, LOC107802376, LOC107802607, LOC107802671, LOC107802672,
LOC107802702, LOC107802754, LOC107802799, LOC107802829, LOC107803001, LOC107803050, LOC107803199, LOC107803210, LOC107803524, LOC107803545, LOC107803640, LOC107803648, LOC107803700, LOC107803783, LOC107804138, LOC107804173, LOC107804336, LOC107804361, LOC107804506, LOC107804615, LOC107804660, LOC107804749, LOC107804766, LOC107804957, LOC107805282,
LOC107805300, LOC107805345, LOC107805404, LOC107805511, LOC107805541, LOC107805624, LOC107805891, LOC107805938, LOC107805999, LOC107806018, LOC107806356, LOC107806359, LOC107806459, LOC107806605, LOC107806815, LOC107806839, LOC107806913, LOC107806931, LOC107806956, LOC107807082, LOC107807192, LOC107807203, LOC107807233, LOC107807793, LOC107807979,
LOC107808000, LOC107808034, LOC107808085, LOC107808155, LOC107808170, LOC107808197, LOC107808488, LOC107808756, LOC107808772, LOC107808796, LOC107809136, LOC107809138, LOC107809190, LOC107809191, LOC107809345, LOC107809359, LOC107809419, LOC107809435, LOC107809460, LOC107809482, LOC107809529, LOC107809561, LOC107809580, LOC107809665, LOC107810035,
LOC107810121, LOC107810135, LOC107810239, LOC107810317, LOC107810368, LOC107810472, LOC107810613, LOC107810636, LOC107810679, LOC107810801, LOC107810855, LOC107810874, LOC107810945, LOC107811024, LOC107811165, LOC107811228, LOC107811283, LOC107811331, LOC107811362, LOC107811453, LOC107811602, LOC107811609, LOC107811619, LOC107811638, LOC107811640,
LOC107811726, LOC107811762, LOC107811918, LOC107811933, LOC107811939, LOC107811942, LOC107811947, LOC107812015, LOC107812065, LOC107812149, LOC107812207, LOC107812454, LOC107812470, LOC107812670, LOC107812671, LOC107812686, LOC107812796, LOC107812871, LOC107813341, LOC107813428, LOC107813527, LOC107813581, LOC107813648, LOC107813849, LOC107813993,
LOC107814132, LOC107814313, LOC107814441, LOC107814466, LOC107814543, LOC107814550, LOC107814608, LOC107814619, LOC107814699, LOC107814714, LOC107814799, LOC107814859, LOC107814879, LOC107814946, LOC107814979, LOC107815009, LOC107815104, LOC107815144, LOC107815230, LOC107815234, LOC107815434, LOC107815611, LOC107815729, LOC107815935, LOC107816003,
LOC107816315, LOC107816707, LOC107817001, LOC107817016, LOC107817072, LOC107817096, LOC107817113, LOC107817131, LOC107817163, LOC107817209, LOC107817338, LOC107817377, LOC107817421, LOC107817677, LOC107817715, LOC107817780, LOC107817802, LOC107817826, LOC107817858, LOC107817929, LOC107817939, LOC107818036, LOC107818117, LOC107818317, LOC107818358,
LOC107818460, LOC107818461, LOC107818597, LOC107818700, LOC107818814, LOC107819151, LOC107819179, LOC107819303, LOC107819331, LOC107819434, LOC107819484, LOC107819525, LOC107819529, LOC107819800, LOC107819823, LOC107819924, LOC107819976, LOC107820160, LOC107820165, LOC107820561, LOC107820584, LOC107820927, LOC107821047, LOC107821075, LOC107821190,
LOC107821206, LOC107821359, LOC107821527, LOC107821560, LOC107821565, LOC107821577, LOC107821605, LOC107821646, LOC107821690, LOC107821703, LOC107822184, LOC107822275, LOC107822335, LOC107822425, LOC107822571, LOC107822608, LOC107822796, LOC107822859, LOC107822870, LOC107822895, LOC107822910, LOC107822948, LOC107823339, LOC107823402, LOC107823544,
LOC107823577, LOC107823783, LOC107823884, LOC107823928, LOC107823949, LOC107823960, LOC107823975, LOC107824017, LOC107824028, LOC107824040, LOC107824151, LOC107824261, LOC107824299, LOC107824393, LOC107824443, LOC107824469, LOC107824496, LOC107824499, LOC107824607, LOC107824845, LOC107825428, LOC107825608, LOC107825868, LOC107825878, LOC107825910,
LOC107825929, LOC107826107, LOC107826170, LOC107826209, LOC107826318, LOC107826363, LOC107826407, LOC107826464, LOC107826469, LOC107826486, LOC107826585, LOC107826705, LOC107826717, LOC107826845, LOC107826900, LOC107826993, LOC107827057, LOC107827059, LOC107827069, LOC107827273, LOC107827389, LOC107827390, LOC107827420, LOC107827460, LOC107827504,
LOC107827517, LOC107827603, LOC107828091, LOC107828226, LOC107828272, LOC107828310, LOC107828316, LOC107828341, LOC107828402, LOC107828494, LOC107828622, LOC107828737, LOC107828758, LOC107828908, LOC107828922, LOC107829316, LOC107829361, LOC107829364, LOC107829476, LOC107829485, LOC107829614, LOC107829857, LOC107829900, LOC107829939, LOC107829969,
LOC107830106, LOC107830174, LOC107830254, LOC107830285, LOC107830291, LOC107830305, LOC107830306, LOC107830353, LOC107830545, LOC107830557, LOC107830624, LOC107830627, LOC107830689, LOC107830907, LOC107830971, LOC107831068, LOC107831212, LOC107831246, LOC107831253, LOC107831270, LOC107831449, LOC107831509, LOC107831563, LOC107831850, LOC107832083,
LOC107832127, LOC107832147, LOC107832153, LOC107832166, LOC107832181, LOC107832223, LOC107832242, LOC107832390, LOC107832498, LOC107832557, LOC107832703, LOC107832725, LOC107832738, LOC107832745, LOC107832802, LOC107832808, LOC107832830, ndhD, orf132, TRNAA-AGC, TRNAD-GUC, TRNAE-CUC, TRNAF-GAA, TRNAH-GUG, TRNAK-UUU,
TRNAN-GUU, TRNAP-CGG, TRNAT-CGU, TRNAV-UAC
